Ribosome 30S subunit in Emergencia timonensis CE91-St48

Genome GCF_022845775.1 (Clostridia); 21 of 21 orthologous groups present.

- RpsA, Ribosomal protein S1 (COG0539): MWM00_RS08400 (WP_118335120.1, 651 aa)
- RpsB, Ribosomal protein S2 (COG0052): MWM00_RS07700 (WP_118335274.1, 254 aa)
- RpsC, Ribosomal protein S3 (COG0092): MWM00_RS18640 (WP_118336730.1, 301 aa)
- RpsD, Ribosomal protein S4 or related protein (COG0522): MWM00_RS18535 (WP_067532776.1, 206 aa)
- RpsE, Ribosomal protein S5 (COG0098): MWM00_RS18585 (WP_067532801.1, 167 aa)
- RpsF, Ribosomal protein S6 (COG0360): MWM00_RS00615 (WP_067534085.1, 95 aa)
- RpsG, Ribosomal protein S7 (COG0049): MWM00_RS18900 (WP_067532963.1, 156 aa)
- RpsH, Ribosomal protein S8 (COG0096): MWM00_RS18600 (WP_067532808.1, 132 aa)
- RpsI, Ribosomal protein S9 (COG0103): MWM00_RS01685 (WP_067534701.1, 131 aa)
- RpsJ, Ribosomal protein S10 (COG0051): MWM00_RS18675 (WP_118336729.1, 103 aa)
- RpsK, Ribosomal protein S11 (COG0100): MWM00_RS18540 (WP_067532779.1, 132 aa)
- RpsL, Ribosomal protein S12 (COG0048): MWM00_RS18905 (WP_118336743.1, 138 aa)
- RpsM, Ribosomal protein S13 (COG0099): MWM00_RS18545 (WP_067532782.1, 122 aa)
- RpsN, Ribosomal protein S14 (COG0199): MWM00_RS18605 (WP_074038054.1, 61 aa)
- RpsO, Ribosomal protein S15P/S13E (COG0184): MWM00_RS08035 (WP_067542730.1, 88 aa)
- RpsP, Ribosomal protein S16 (COG0228): MWM00_RS07595 (WP_067542996.1, 81 aa)
- RpsQ, Ribosomal protein S17 (COG0186): MWM00_RS18625 (WP_067532820.1, 86 aa)
- RpsR, Ribosomal protein S18 (COG0238): MWM00_RS00625 (WP_067538052.1, 76 aa)
- RpsS, Ribosomal protein S19 (COG0185): MWM00_RS18650 (WP_067532835.1, 92 aa)
- RpsT, Ribosomal protein S20 (COG0268): MWM00_RS14830 (WP_067539667.1, 90 aa)
- RpsU, Ribosomal protein S21 (COG0828): MWM00_RS14550 (WP_067539822.1, 59 aa)
